Trehalose biosynthesis in Agromyces albus

Class: Glycan biosynthesis. Proteins placed by automatic annotation (unreviewed entries).

Member: alpha,alpha-trehalose-phosphate synthase (UDP-forming) (EC 2.4.1.15). Genes: ESP51_11995 (A0A4Q2KWM8)
  D-glucose 6-phosphate + UDP-alpha-D-glucose = alpha,alpha-trehalose 6-phosphate + UDP + H(+) [RHEA:18889]
